EMBL GEMs Mycobacterium wolinskyi ATCC 700010: Pyrimidine catabolism
Organism: Mycobacterium wolinskyi ATCC 700010
3 reactions and 3 genes.
The model file names no subsystems; reactions are grouped by the subsystem or pathway that their identifiers have in BiGG, VMH, KEGG or MetaCyc, so a group may be only a fragment of its pathway.

- 5,6-dihydrouracil + H2O => H+ + N-Carbamoyl-beta-alanine in the cytosol. Dihydropyrimidinase (5,6-dihydrouracil) (EC 3.5.2.2), encoded by WP_085143456.1 or WP_085143458.1.
- 2 H+ + H2O + N-Carbamoyl-beta-alanine => Beta-Alanine + CO2 + Ammonium in the cytosol. B-ureidopropionase (EC 3.5.1.6), encoded by WP_085150768.1.
- 5,6-dihydrouracil + NADP+ <=> H+ + NADPH + Uracil in the cytosol. Dihydrouracil dehydrogenase (NADP) (EC 1.3.1.2), no gene assigned.

Genes: WP_085143456.1, WP_085143458.1, WP_085150768.1